Organism: Dethiosulfovibrio peptidovorans DSM 11002. Proteins placed by automatic annotation (unreviewed entries).

Sub-pathway: D-glyceraldehyde 3-phosphate and beta-D-fructose 6-phosphate from D-ribose 5-phosphate and D-xylulose 5-phosphate (non-oxidative stage)
Step 2 of 3: transaldolase (EC 2.2.1.2). Genes: tal (Dpep_0671, D2Z5F2)
  D-sedoheptulose 7-phosphate + D-glyceraldehyde 3-phosphate = D-erythrose 4-phosphate + beta-D-fructose 6-phosphate [RHEA:17053]

Pathway: pentose phosphate pathway (carbohydrate degradation) in Dethiosulfovibrio peptidovorans DSM 11002.
